Riboflavin biosynthesis in Jatropha curcas

Class: Cofactor biosynthesis. Proteins placed by automatic annotation (unreviewed entries).

Sub-pathway: 5-amino-6-(D-ribitylamino)uracil from GTP
Step 1 of 4: GTP cyclohydrolase II (EC 3.5.4.25). Genes: JCGZ_18665 (A0A067KBX6), JCGZ_24929 (A0A067L8V3), JCGZ_05651 (A0A067LIV7)
  GTP + 4 H2O = 2,5-diamino-6-hydroxy-4-(5-phosphoribosylamino)-pyrimidine + formate + 2 phosphate + 3 H(+) [RHEA:23704]
Step 3 of 4: 5-amino-6-(5-phosphoribosylamino)uracil reductase (EC 1.1.1.193). Genes: JCGZ_18033 (A0A067K3P0)
  5-amino-6-(5-phospho-D-ribitylamino)uracil + NADP(+) = 5-amino-6-(5-phospho-D-ribosylamino)uracil + NADPH + H(+) [RHEA:17845]
  5-amino-6-(5-phospho-D-ribosylamino)uracil + H2O = 5,6-diaminouracil + D-ribose 5-phosphate [RHEA:55020]
  2,5-diamino-6-hydroxy-4-(5-phosphoribosylamino)-pyrimidine + H2O = 2,5,6-triamino-4-hydroxypyrimidine + D-ribose 5-phosphate [RHEA:23436]

Sub-pathway: riboflavin from 2-hydroxy-3-oxobutyl phosphate and 5-amino-6-(D-ribitylamino)uracil
Step 1 of 2: 6,7-dimethyl-8-ribityllumazine synthase (EC 2.5.1.78). Genes: JCGZ_06502 (A0A067LQA6)
  (2S)-2-hydroxy-3-oxobutyl phosphate + 5-amino-6-(D-ribitylamino)uracil = 6,7-dimethyl-8-(1-D-ribityl)lumazine + phosphate + 2 H2O + H(+) [RHEA:26152]

Not placed at a step:
Other members. Genes: JCGZ_14410 (A0A067KA00)
